Organism: Phytophthora sojae strain P6497. Proteins placed by automatic annotation (unreviewed entries).

Sub-pathway: xanthine from guanine
Step 1 of 1: guanine deaminase (EC 3.5.4.3). Genes: PHYSODRAFT_484971 (G4Z0G0), PHYSODRAFT_340799 (G5AAX1)
  guanine + H2O + H(+) = xanthine + NH4(+) [RHEA:14665]

Pathway: guanine degradation (purine metabolism) in Phytophthora sojae strain P6497.
